Protein export - Pseudomonas lundensis
KEGG pathway plq03060
Organism: Pseudomonas lundensis (Prokaryotes > Bacteria > other Gammaproteobacteria > Pseudomonas)
The steps and any description are KEGG's general ones. This genome's genes are matched to them by orthology.
Class: Genetic Information Processing > Folding, sorting and degradation

The protein export is the active transport of proteins from the cytoplasm to the exterior of the cell, or to the periplasmic compartment in Gram-negative bacteria. The sec dependent pathway is the general protein export system that transports newly synthesized proteins into or across the cell membrane. The translocation channel is formed from a conserved trimeric membrane protein complex, called the Sec61/SecY complex. The twin-arginine translocation (Tat) pathway is another protein transport system that transports folded proteins in bacteria, archaea, and chloroplasts. Many Tat systems comprise three functionally different membrane proteins, TatA, TatB, and TatC, but TatA and TatE seem to have overlapping functions, with TatA having by far the more important role.

## Genes
- AA042_07355: preprotein translocase subunit SecY [K03076]
- AA042_07520: preprotein translocase subunit SecE [K03073]
- AA042_14000: preprotein translocase subunit SecG [K03075]
- AA042_05385: protein-export membrane protein SecD [K03072]
- AA042_05380: protein-export membrane protein SecF [K03074]
- AA042_05390: preprotein translocase subunit YajC [K03210]
- AA042_10410: membrane protein insertase YidC [K03217]
- AA042_05455: hypothetical protein [K03217]
- AA042_16950: preprotein translocase subunit SecA [K03070; EC 7.4.2.8]
- AA042_11600: protein-export chaperone SecB [K03071]
- AA042_15475: signal recognition particle protein [K03106; EC 3.6.5.4]
- ffs (AA042_01710): signal recognition particle sRNA small type [K01983]
- AA042_08880: signal recognition particle-docking protein FtsY [K03110]
- tatA (AA042_11870): Sec-independent protein translocase TatA [K03116]
- AA042_11860: twin arginine-targeting protein translocase TatC [K03118]
- AA042_15385: signal peptidase I [K03100; EC 3.4.21.89]
- AA042_06295: signal peptidase II [K03101; EC 3.4.23.36]
